Organism: Methanobrevibacter thaueri. Proteins placed by automatic annotation (unreviewed entries).

Sub-pathway: cyclic 2,3-diphosphoglycerate from 2-phospho-D-glycerate
Step 1 of 2: 2-phosphoglycerate kinase (EC 2.7.2.16). Genes: pgk2 (MBBTH_03820, A0A315XNT7)
  (2R)-2-phosphoglycerate + ATP = (2R)-2,3-bisphosphoglycerate + ADP + H(+) [RHEA:42408]

Pathway: cyclic 2,3-diphosphoglycerate biosynthesis (thermoadapter biosynthesis) in Methanobrevibacter thaueri.
